Phosphatidylethanolamine biosynthesis in Mixta theicola

Class: Phospholipid metabolism. Proteins placed by automatic annotation (unreviewed entries).

Sub-pathway: phosphatidylethanolamine from CDP-diacylglycerol
Step 2 of 2: phosphatidylserine decarboxylase (EC 4.1.1.65). Genes: psd (COO59_07245, A0A2K1QB93)
  a 1,2-diacyl-sn-glycero-3-phospho-L-serine + H(+) = a 1,2-diacyl-sn-glycero-3-phosphoethanolamine + CO2 [RHEA:20828]
